Fatty acid degradation - Thalassotalea fonticola
KEGG pathway tft00071
Organism: Thalassotalea fonticola (Prokaryotes > Bacteria > other Gammaproteobacteria > Thalassotalea)
Genes are placed on KEGG's reference pathway by orthology. The organism may not use every step.
Only part of this genome's gene assignments is listed here.
Class: Metabolism > Lipid metabolism

## beta-Oxidation (module M00087, complete in this genome)
Step 1: Palmitoyl-CoA => trans-Hexadec-2-enoyl-CoA. Palmitoyl-CoA + FAD <=> trans-Hexadec-2-enoyl-CoA + FADH2 (R01279, EC 1.3.99.-). Catalysed by acyl-CoA dehydrogenase: fadE (RI844_05010).
Step 2: trans-Hexadec-2-enoyl-CoA <=> (S)-3-Hydroxyhexadecanoyl-CoA. (S)-3-Hydroxyhexadecanoyl-CoA <=> trans-Hexadec-2-enoyl-CoA + H2O (R04738, EC 4.2.1.17). Catalysed by 3-hydroxyacyl-CoA dehydrogenase / enoyl-CoA hydratase / 3-hydroxybutyryl-CoA epimerase: fadJ (RI844_19585); 3-hydroxyacyl-CoA dehydrogenase / enoyl-CoA hydratase / 3-hydroxybutyryl-CoA epimerase / enoyl-CoA isomerase: fadB (RI844_17340).
Step 3: (S)-3-Hydroxyhexadecanoyl-CoA <=> 3-Oxopalmitoyl-CoA. (S)-3-Hydroxyhexadecanoyl-CoA + NAD+ <=> 3-Oxopalmitoyl-CoA + NADH + H+ (R04737, EC 1.1.1.35). Catalysed by 3-hydroxyacyl-CoA dehydrogenase / enoyl-CoA hydratase / 3-hydroxybutyryl-CoA epimerase: fadJ; 3-hydroxyacyl-CoA dehydrogenase / enoyl-CoA hydratase / 3-hydroxybutyryl-CoA epimerase / enoyl-CoA isomerase: fadB.
Step 4: 3-Oxopalmitoyl-CoA <=> Tetradecanoyl-CoA + Acetyl-CoA. Tetradecanoyl-CoA + Acetyl-CoA <=> CoA + 3-Oxopalmitoyl-CoA (R03991, EC 2.3.1.16). Catalysed by acetyl-CoA acyltransferase: fadA (RI844_17345), fadI (RI844_19580).
Step 5: Tetradecanoyl-CoA => trans-Tetradec-2-enoyl-CoA. Tetradecanoyl-CoA + FAD <=> trans-Tetradec-2-enoyl-CoA + FADH2 (R03990, EC 1.3.99.-). Catalysed by acyl-CoA dehydrogenase: fadE.
Step 6: trans-Tetradec-2-enoyl-CoA <=> (S)-3-Hydroxytetradecanoyl-CoA. (S)-3-Hydroxytetradecanoyl-CoA <=> trans-Tetradec-2-enoyl-CoA + H2O (R04740, EC 4.2.1.17). Catalysed by 3-hydroxyacyl-CoA dehydrogenase / enoyl-CoA hydratase / 3-hydroxybutyryl-CoA epimerase: fadJ; 3-hydroxyacyl-CoA dehydrogenase / enoyl-CoA hydratase / 3-hydroxybutyryl-CoA epimerase / enoyl-CoA isomerase: fadB.
Step 7: (S)-3-Hydroxytetradecanoyl-CoA <=> 3-Oxotetradecanoyl-CoA. (S)-3-Hydroxytetradecanoyl-CoA + NAD+ <=> 3-Oxotetradecanoyl-CoA + NADH (R04739, EC 1.1.1.35). Catalysed by 3-hydroxyacyl-CoA dehydrogenase / enoyl-CoA hydratase / 3-hydroxybutyryl-CoA epimerase: fadJ; 3-hydroxyacyl-CoA dehydrogenase / enoyl-CoA hydratase / 3-hydroxybutyryl-CoA epimerase / enoyl-CoA isomerase: fadB.
Step 8: 3-Oxotetradecanoyl-CoA <=> Lauroyl-CoA + Acetyl-CoA. Lauroyl-CoA + Acetyl-CoA <=> CoA + 3-Oxotetradecanoyl-CoA (R03858, EC 2.3.1.16). Catalysed by acetyl-CoA acyltransferase: fadA, fadI.
Step 9: Lauroyl-CoA => 2-trans-Dodecenoyl-CoA. Lauroyl-CoA + FAD <=> 2-trans-Dodecenoyl-CoA + FADH2 (R03857, EC 1.3.99.-). Catalysed by acyl-CoA dehydrogenase: fadE.
Step 10: 2-trans-Dodecenoyl-CoA <=> (S)-3-Hydroxydodecanoyl-CoA. (S)-3-Hydroxydodecanoyl-CoA <=> 2-trans-Dodecenoyl-CoA + H2O (R04170, EC 4.2.1.17). Catalysed by 3-hydroxyacyl-CoA dehydrogenase / enoyl-CoA hydratase / 3-hydroxybutyryl-CoA epimerase: fadJ; 3-hydroxyacyl-CoA dehydrogenase / enoyl-CoA hydratase / 3-hydroxybutyryl-CoA epimerase / enoyl-CoA isomerase: fadB.
Step 11: (S)-3-Hydroxydodecanoyl-CoA <=> 3-Oxododecanoyl-CoA. (S)-3-Hydroxydodecanoyl-CoA + NAD+ <=> 3-Oxododecanoyl-CoA + NADH + H+ (R04741, EC 1.1.1.35). Catalysed by 3-hydroxyacyl-CoA dehydrogenase / enoyl-CoA hydratase / 3-hydroxybutyryl-CoA epimerase: fadJ; 3-hydroxyacyl-CoA dehydrogenase / enoyl-CoA hydratase / 3-hydroxybutyryl-CoA epimerase / enoyl-CoA isomerase: fadB.
Step 12: 3-Oxododecanoyl-CoA <=> Decanoyl-CoA + Acetyl-CoA. Decanoyl-CoA + Acetyl-CoA <=> CoA + 3-Oxododecanoyl-CoA (R04742, EC 2.3.1.16). Catalysed by acetyl-CoA acyltransferase: fadA, fadI.
Step 13: Decanoyl-CoA => trans-Dec-2-enoyl-CoA. Decanoyl-CoA + FAD <=> trans-Dec-2-enoyl-CoA + FADH2 (R04754, EC 1.3.99.-). Catalysed by acyl-CoA dehydrogenase: fadE.
Step 14: trans-Dec-2-enoyl-CoA <=> (S)-Hydroxydecanoyl-CoA. (S)-Hydroxydecanoyl-CoA <=> trans-Dec-2-enoyl-CoA + H2O (R04744, EC 4.2.1.17). Catalysed by 3-hydroxyacyl-CoA dehydrogenase / enoyl-CoA hydratase / 3-hydroxybutyryl-CoA epimerase: fadJ; 3-hydroxyacyl-CoA dehydrogenase / enoyl-CoA hydratase / 3-hydroxybutyryl-CoA epimerase / enoyl-CoA isomerase: fadB.
Step 15: (S)-Hydroxydecanoyl-CoA <=> 3-Oxodecanoyl-CoA. Reaction R04743.
Step 16: 3-Oxodecanoyl-CoA <=> Octanoyl-CoA + Acetyl-CoA. Octanoyl-CoA + Acetyl-CoA <=> CoA + 3-Oxodecanoyl-CoA (R03778, EC 2.3.1.16). Catalysed by acetyl-CoA acyltransferase: fadA, fadI.
Step 17: Octanoyl-CoA => trans-Oct-2-enoyl-CoA. Octanoyl-CoA + FAD <=> trans-Oct-2-enoyl-CoA + FADH2 (R03777, EC 1.3.99.-). Catalysed by acyl-CoA dehydrogenase: fadE.
Step 18: trans-Oct-2-enoyl-CoA <=> (S)-3-Hydroxyoctanoyl-CoA. (S)-3-Hydroxyoctanoyl-CoA <=> trans-Oct-2-enoyl-CoA + H2O (R04746, EC 4.2.1.17). Catalysed by 3-hydroxyacyl-CoA dehydrogenase / enoyl-CoA hydratase / 3-hydroxybutyryl-CoA epimerase: fadJ; 3-hydroxyacyl-CoA dehydrogenase / enoyl-CoA hydratase / 3-hydroxybutyryl-CoA epimerase / enoyl-CoA isomerase: fadB.
Step 19: (S)-3-Hydroxyoctanoyl-CoA <=> 3-Oxooctanoyl-CoA. (S)-3-Hydroxyoctanoyl-CoA + NAD+ <=> 3-Oxooctanoyl-CoA + NADH + H+ (R04745, EC 1.1.1.35). Catalysed by 3-hydroxyacyl-CoA dehydrogenase / enoyl-CoA hydratase / 3-hydroxybutyryl-CoA epimerase: fadJ; 3-hydroxyacyl-CoA dehydrogenase / enoyl-CoA hydratase / 3-hydroxybutyryl-CoA epimerase / enoyl-CoA isomerase: fadB.
Step 20: 3-Oxooctanoyl-CoA <=> Hexanoyl-CoA + Acetyl-CoA. Hexanoyl-CoA + Acetyl-CoA <=> CoA + 3-Oxooctanoyl-CoA (R04747, EC 2.3.1.16). Catalysed by acetyl-CoA acyltransferase: fadA, fadI.
Step 21: Hexanoyl-CoA => trans-Hex-2-enoyl-CoA. Hexanoyl-CoA + FAD <=> trans-Hex-2-enoyl-CoA + FADH2 (R04751, EC 1.3.99.-). Catalysed by acyl-CoA dehydrogenase: fadE.
Step 22: trans-Hex-2-enoyl-CoA <=> (S)-Hydroxyhexanoyl-CoA. (S)-Hydroxyhexanoyl-CoA <=> trans-Hex-2-enoyl-CoA + H2O (R04749, EC 4.2.1.17). Catalysed by 3-hydroxyacyl-CoA dehydrogenase / enoyl-CoA hydratase / 3-hydroxybutyryl-CoA epimerase: fadJ; 3-hydroxyacyl-CoA dehydrogenase / enoyl-CoA hydratase / 3-hydroxybutyryl-CoA epimerase / enoyl-CoA isomerase: fadB.
Step 23: (S)-Hydroxyhexanoyl-CoA <=> 3-Oxohexanoyl-CoA. (S)-Hydroxyhexanoyl-CoA + NAD+ <=> 3-Oxohexanoyl-CoA + NADH + H+ (R04748, EC 1.1.1.35). Catalysed by 3-hydroxyacyl-CoA dehydrogenase / enoyl-CoA hydratase / 3-hydroxybutyryl-CoA epimerase: fadJ; 3-hydroxyacyl-CoA dehydrogenase / enoyl-CoA hydratase / 3-hydroxybutyryl-CoA epimerase / enoyl-CoA isomerase: fadB.
Step 24: 3-Oxohexanoyl-CoA <=> Butanoyl-CoA + Acetyl-CoA. Acetyl-CoA + Butanoyl-CoA <=> CoA + 3-Oxohexanoyl-CoA (R01177, EC 2.3.1.16). Catalysed by acetyl-CoA acyltransferase: fadA, fadI.
Step 25: Butanoyl-CoA => Crotonoyl-CoA. Butanoyl-CoA + FAD <=> FADH2 + Crotonoyl-CoA (R01175, EC 1.3.99.-). Catalysed by acyl-CoA dehydrogenase: fadE.
Step 26: Crotonoyl-CoA <=> (S)-3-Hydroxybutanoyl-CoA. (S)-3-Hydroxybutanoyl-CoA <=> Crotonoyl-CoA + H2O (R03026, EC 4.2.1.17). Catalysed by 3-hydroxyacyl-CoA dehydrogenase / enoyl-CoA hydratase / 3-hydroxybutyryl-CoA epimerase: fadJ; 3-hydroxyacyl-CoA dehydrogenase / enoyl-CoA hydratase / 3-hydroxybutyryl-CoA epimerase / enoyl-CoA isomerase: fadB.
Step 27: (S)-3-Hydroxybutanoyl-CoA <=> Acetoacetyl-CoA. (S)-3-Hydroxybutanoyl-CoA + NAD+ <=> Acetoacetyl-CoA + NADH + H+ (R01975, EC 1.1.1.35). Catalysed by 3-hydroxyacyl-CoA dehydrogenase / enoyl-CoA hydratase / 3-hydroxybutyryl-CoA epimerase: fadJ; 3-hydroxyacyl-CoA dehydrogenase / enoyl-CoA hydratase / 3-hydroxybutyryl-CoA epimerase / enoyl-CoA isomerase: fadB.
Step 28: Acetoacetyl-CoA <=> Acetyl-CoA. 2 Acetyl-CoA <=> CoA + Acetoacetyl-CoA (R00238, EC 2.3.1.16). Catalysed by acetyl-CoA acyltransferase: fadA, fadI.

## Further reactions
(S)-3-Hydroxybutanoyl-CoA <=> (R)-3-Hydroxybutanoyl-CoA (R03276, EC 5.1.2.3). Catalysed by 3-hydroxyacyl-CoA dehydrogenase / enoyl-CoA hydratase / 3-hydroxybutyryl-CoA epimerase: fadJ; 3-hydroxyacyl-CoA dehydrogenase / enoyl-CoA hydratase / 3-hydroxybutyryl-CoA epimerase / enoyl-CoA isomerase: fadB.
cis,cis-3,6-Dodecadienoyl-CoA <=> trans,cis-Lauro-2,6-dienoyl-CoA (R04756, EC 5.3.3.8). Catalysed by 3-hydroxyacyl-CoA dehydrogenase / enoyl-CoA hydratase / 3-hydroxybutyryl-CoA epimerase / enoyl-CoA isomerase: fadB.
Primary alcohol <=> Aldehyde. Primary alcohol + NAD+ <=> Aldehyde + NADH + H+ (R00623, EC 1.1.1.1). Catalysed by S-(hydroxymethyl)glutathione dehydrogenase / alcohol dehydrogenase: RI844_13285.
Aldehyde <=> Fatty acid. Aldehyde + NAD+ + H2O <=> Fatty acid + NADH + H+ (R00631, EC 1.2.1.3). Catalysed by aldehyde dehydrogenase (NAD+): RI844_15275.

## Modules complete in this genome
beta-Oxidation (M00087)
